DNA replication in Pseudomonas jessenii

Class: Genetic information processing. Proteins placed by automatic annotation (unreviewed entries).

Member: ribonucleoside-diphosphate reductase (EC 1.17.4.1). Genes: SAMN04490187_5730 (A0A231GL31), SAMN04490187_5784 (A0A231GL71), FHG55_15195 (A0A5C4KW20), FHG55_15435 (A0A5C4KX82)
  a 2'-deoxyribonucleoside 5'-diphosphate + [thioredoxin]-disulfide + H2O = a ribonucleoside 5'-diphosphate + [thioredoxin]-dithiol [RHEA:23252]
